KBase model GCF_000183665.1: Naphthalene degradation
Organism: Candidatus Liberibacter solanacearum CLso-ZC1
3 reactions and 1 gene.
The model file names no subsystems; reactions are grouped by the subsystem or pathway that their identifiers have in BiGG, VMH, KEGG or MetaCyc, so a group may be only a fragment of its pathway.

reaction | equation | compartment | EC | gene rule | PMID
salicylate,NADH:oxygen oxidoreductase (1-hydroxylating,decarboxylating) | NADH + O2 + 2 H+ + 3-Methylsalicylate → H2O + NAD + CO2 + 3-Methylcatechol | cytosol | 1.14.13.1 | CKC_RS04415 | -
salicylate,NADH:oxygen oxidoreductase (1-hydroxylating,decarboxylating) | NADH + O2 + 2 H+ + m-Cresotic acid → H2O + NAD + CO2 + 4-Methylcatechol | cytosol | 1.14.13.1 | CKC_RS04415 | -
salicylate,NADH:oxygen oxidoreductase (1-hydroxylating,decarboxylating) | NADH + O2 + 2 H+ + 4-Hydroxymethylsalicylate → H2O + NAD + CO2 + 4-Hydroxymethylcatechol | cytosol | 1.14.13.1 | CKC_RS04415 | -